One subsystem of EMBL GEMs Demequina flava NBRC 105854, a genome-scale metabolic model of Demequina flava NBRC 105854: 3 reactions and 3 genes.
The model file names no subsystems; reactions are grouped by the subsystem or pathway that their identifiers have in BiGG, VMH, KEGG or MetaCyc, so a group may be only a fragment of its pathway.

1. Adenylate kinase (Inorganic triphosphate), EC 2.7.4.3
   AMP + Inorganic triphosphate ⇌ ADP + Diphosphate  (cytosol)
   Genes: WP_061960956.1

2. CTP synthase  NH3, EC 6.3.4.2
   ATP + Ammonium + UTP → ADP + CTP + 2 H+ + Phosphate  (cytosol)
   Genes: WP_061961983.1

3. 5-Methylcytosine aminohydrolase, EC 3.5.4.1
   H+ + H2O + 5-Methylcytosine ⇌ Ammonium + Thymine  (cytosol)
   Genes: WP_061961149.1

Subsystem: Nucleotide Metabolism